Organism: Aspergillus neoniger CBS 115656. Proteins placed by automatic annotation (unreviewed entries).

Sub-pathway: glutathione from L-cysteine and L-glutamate
Step 1 of 2: glutamate--cysteine ligase (EC 6.3.2.2). Genes: BO87DRAFT_427369 (A0A318YEM8), BO87DRAFT_398290 (A0A318Z7Q8)
  L-cysteine + L-glutamate + ATP = gamma-L-glutamyl-L-cysteine + ADP + phosphate + H(+) [RHEA:13285]
Step 2 of 2: glutathione synthase (EC 6.3.2.3). Genes: BO87DRAFT_374209 (A0A318YS22), BO87DRAFT_371715 (A0A318Z3M2)
  gamma-L-glutamyl-L-cysteine + glycine + ATP = glutathione + ADP + phosphate + H(+) [RHEA:13557]

Not placed at a step:
Other members. Genes: BO87DRAFT_374129 (A0A318YZH6)

Pathway: glutathione biosynthesis (sulfur metabolism) in Aspergillus neoniger CBS 115656.
